A KEGG organism pathway
Organism: Myotis yumanensis (Yuma myotis) (Eukaryotes > Animals > Mammals > Chiroptera)
Projected from a reference pathway through KEGG orthologs, so not all of it need apply to this organism.

Interactions and regulation (reference wiring, genes placed by orthology):
- Key: -> activation, -| inhibition, => induced expression, =| repressed expression, --- binding, -+- dissociation, ..> indirect effect, -/- lost interaction, ... state change.
- NFS1 -> TST/MPST
- TST/MPST -> MOCS3
- CTU1/139000334 [CTU1] -> CTU2
- NFS1 -> MOCS3
- URM1 -> MOCS3
- MOCS2 --- MOCS3

Genes:
- TST (139007525): thiosulfate/3-mercaptopyruvate sulfurtransferase [K01011; EC 2.8.1.1, 2.8.1.2]
- MPST (139007527): thiosulfate/3-mercaptopyruvate sulfurtransferase [K01011; EC 2.8.1.1, 2.8.1.2]
- MOCS2 (139008477): molybdopterin synthase catalytic subunit [K03635; EC 2.8.1.12]
- NFS1 (139013848): cysteine desulfurase [K04487; EC 2.8.1.7]
- MOCS3 (139013619): adenylyltransferase and sulfurtransferase [K11996; EC 2.7.7.80, 2.8.1.11]
- URM1 (139020728): ubiquitin related modifier 1 [K12161]
- CTU1 (138999514): cytoplasmic tRNA 2-thiolation protein 1 [K14168; EC 2.7.7.-]
- 139000334: cytoplasmic tRNA 2-thiolation protein 1 [K14168; EC 2.7.7.-]
- CTU2 (138997162): cytoplasmic tRNA 2-thiolation protein 2 [K14169]

The pathway described above: Sulfur relay system - Myotis yumanensis (Yuma myotis)
KEGG pathway myum04122
Class: Genetic Information Processing > Folding, sorting and degradation
